# Sulfur metabolism - Candida orthopsilosis
KEGG pathway cot00920
Organism: Candida orthopsilosis (Eukaryotes > Fungi > Ascomycetes > Pichiomycetes)
Projected from a reference pathway through KEGG orthologs, so not all of it need apply to this organism.
Class: Metabolism > Energy metabolism

Sulfur is an essential element for life and the metabolism of organic sulfur compounds plays an important role in the global sulfur cycle. Sulfur occurs in various oxidation states ranging from +6 in sulfate to -2 in sulfide (H2S). Sulfate reduction can occur in both an energy consuming assimilatory pathway and an energy producing dissimilatory pathway. The assimilatory pathway, which is found in a wide range of organisms, produces reduced sulfur compounds for the biosynthesis of S-containing amino acids and does not lead to direct excretion of sulfide. In the dissimilatory pathway, which is restricted to obligatory anaerobic bacterial and archaeal lineages, sulfate (or sulfur) is the terminal electron acceptor of the respiratory chain producing large quantities of inorganic sulfide. Both pathways start from the activation of sulfate by reaction with ATP to form adenylyl sulfate (APS). In the assimilatory pathway APS is converted to 3'-phosphoadenylyl sulfate (PAPS) and then reduced to sulfite, and sulfite is further reduced to sulfide by the assimilatory sulfite reductase. In the dissimilatory pathway APS is directly reduced to sulfite, and sulfite is further reduced to sulfide by the dissimilatory sulfite reductase. The capacity for oxidation of sulfur is quite widespread among bacteria and archaea, comprising phototrophs and chemolithoautotrophs. The SOX (sulfur-oxidation) system is a well-known sulfur oxidation pathway and is found in both photosynthetic and non-photosynthetic sulfur-oxidizing bacteria. Green sulfur bacteria and purple sulfur bacteria carry out anoxygenic photosynthesis with reduced sulfur compounds such as sulfide and elemental sulfur, as well as thiosulfate (in some species with the SOX system), as the electron donor for photoautotrophic growth. In some chemolithoautotrophic sulfur oxidizers (such as Thiobacillus denitrificans), it has been suggested that dissimilatory sulfur reduction enzymes operate in the reverse direction, forming a sulfur oxidation pathway from sulfite to APS and then to sulfate.

Assimilatory sulfate reduction, sulfate => H2S (module M00176, complete in this genome)
1) Sulfate <=> Adenylyl sulfate. ATP + Sulfate <=> Diphosphate + Adenylyl sulfate (R00529, EC 2.7.7.4). Catalysed by sulfate adenylyltransferase: CORT_0D03640.
2) Adenylyl sulfate => 3'-Phosphoadenylyl sulfate. ATP + Adenylyl sulfate <=> ADP + 3'-Phosphoadenylyl sulfate (R00509, EC 2.7.1.25). Catalysed by adenylylsulfate kinase: CORT_0E06270.
3) 3'-Phosphoadenylyl sulfate => Sulfite. Thioredoxin + 3'-Phosphoadenylyl sulfate <=> Thioredoxin disulfide + Sulfite + Adenosine 3',5'-bisphosphate (R02021, EC 1.8.4.8). Catalysed by phosphoadenosine phosphosulfate reductase: CORT_0B00230.
4) Sulfite <=> Hydrogen sulfide. Hydrogen sulfide + 3 NADP+ + 3 H2O <=> Sulfite + 3 NADPH + 3 H+ (R00858, EC 1.8.1.2). Catalysed by sulfite reductase (NADPH) flavoprotein alpha-component: CORT_0C02760; sulfite reductase (NADPH) hemoprotein beta-component: CORT_0B06030.

Further reactions
  O-Acetyl-L-serine + Hydrogen sulfide => L-Cysteine. O-Acetyl-L-serine + Hydrogen sulfide <=> L-Cysteine + Acetate (R00897, EC 2.5.1.47). Catalysed by cysteine synthase: CORT_0F03050, CORT_0H00820; O-acetylhomoserine/O-acetylserine sulfhydrylase: CORT_0E02210.
  Sulfate <=> Adenylyl sulfate. ADP + Sulfate <=> Orthophosphate + Adenylyl sulfate (R00530, EC 2.7.7.5). Catalysed by sulfate adenylyltransferase (ADP) / ATP adenylyltransferase: CORT_0F01860.
  3'-Phosphoadenylyl sulfate => Adenylyl sulfate. 3'-Phosphoadenylyl sulfate + H2O <=> Adenylyl sulfate + Orthophosphate (R00508, EC 3.1.3.7). Catalysed by 3'(2'), 5'-bisphosphate nucleotidase: CORT_0F04150.
  O-Succinyl-L-homoserine + Hydrogen sulfide => Succinate + L-Homocysteine. O-Succinyl-L-homoserine + Hydrogen sulfide <=> L-Homocysteine + Succinate (R01288, EC 2.5.1.48). Catalysed by cystathionine gamma-synthase: CORT_0B11450.
  Thiosulfate => Sulfite. Thiosulfate + Cyanide ion <=> Sulfite + Thiocyanate (R01931, EC 2.8.1.1). Catalysed by thiosulfate/3-mercaptopyruvate sulfurtransferase: CORT_0C04580.
  L-Homoserine => O-Succinyl-L-homoserine. Succinyl-CoA + L-Homoserine <=> CoA + O-Succinyl-L-homoserine (R01777, EC 2.3.1.46). Catalysed by homoserine O-acetyltransferase/O-succinyltransferase: CORT_0A01400.

Modules complete in this genome
  Assimilatory sulfate reduction, sulfate => H2S (M00176)
